AGORA2 Bacteroides stercoris ERR2230062: Methionine and cysteine metabolism
Organism: Bacteroides stercoris ERR2230062
15 reactions and 15 genes.

1. S-adenosylhomocysteine nucleosidase reversible, EC 3.2.2.9
   S-Adenosyl-L-homocysteine + H2O ⇌ Adenine + S-Ribosyl-L-homocysteine  (cytosol)
   Genes: (ERR2230062.contigs.RAST.CDS.374 or ERR2230062.contigs.RAST.CDS.782) and (ERR2230062.contigs.RAST.CDS.782 or ERR2230062.contigs.RAST.CDS.374)

2. S-ribosylhomocysteine cleavage enzyme, EC 4.4.1.21
   S-Ribosyl-L-homocysteine → 4,5-dihydroxy-2,3-pentanedione + L-homocysteine  (cytosol)
   Genes: ERR2230062.contigs.RAST.CDS.373

3. O-Acetyl-L-homoserine acetate-lyase, EC 2.5.1.49
   O-Acetyl-L-homoserine + Reduced thioredoxin + thiosulfate(2-) ⇌ Acetate + H+ + L-homocysteine + Sulfite + Oxidized thioredoxin  (cytosol)
   Genes: ERR2230062.contigs.RAST.CDS.425 or ERR2230062.contigs.RAST.CDS.1087

4. cysteine synthase (Thiosulfate), EC 2.5.1.47
   O-Acetyl-L-serine + Reduced thioredoxin + thiosulfate(2-) ⇌ Acetate + L-cysteine + H+ + Sulfite + Oxidized thioredoxin  (cytosol)
   Genes: ERR2230062.contigs.RAST.CDS.1216 or ERR2230062.contigs.RAST.CDS.1425

5. Cysteine Desulfhydrase, EC 4.4.1.1
   L-cysteine + H2O → Hydrogen sulfide + Ammonium + Pyruvate  (cytosol)
   Genes: ERR2230062.contigs.RAST.CDS.1855

6. O-acetylhomoserine (thiol)-lyase, EC 2.5.1.49
   O-Acetyl-L-homoserine + Hydrogen sulfide → Acetate + H+ + L-homocysteine  (cytosol)
   Genes: ERR2230062.contigs.RAST.CDS.1087 or ERR2230062.contigs.RAST.CDS.425

7. 5-MethyltetrahydrofolateL-homocysteine S-methyltransferase, EC 2.1.1.13
   5-Methyltetrahydrofolate + L-homocysteine ⇌ H+ + L-methionine + 5,6,7,8-Tetrahydrofolate  (cytosol)
   Genes: ERR2230062.contigs.RAST.CDS.393 or ERR2230062.contigs.RAST.CDS.1731

8. Methionine Adenosyltransferase, EC 2.5.1.6
   ATP + H2O + L-methionine → S-Adenosyl-L-methionine + phosphate + Diphosphate  (cytosol)
   Genes: ERR2230062.contigs.RAST.CDS.1402

9. L-methionine-S-oxide reductase, reversible, EC 1.8.4.13, 1.8.4.14
   L-Methionine Sulfoxide + Reduced thioredoxin ⇌ H2O + L-methionine + Oxidized thioredoxin  (cytosol)
   Genes: ERR2230062.contigs.RAST.CDS.1095

10. cysteine synthase, EC 2.5.1.47
   O-Acetyl-L-serine + Hydrogen sulfide → Acetate + L-cysteine + H+  (cytosol)
   Genes: ERR2230062.contigs.RAST.CDS.1216 or ERR2230062.contigs.RAST.CDS.1425

11. O-succinylhomoserine lyase (H2S), irreversible, EC 4.2.99.9
   Hydrogen sulfide + O-Succinyl-L-homoserine → H+ + L-homocysteine + Succinate  (cytosol)
   Genes: ERR2230062.contigs.RAST.CDS.1087 or ERR2230062.contigs.RAST.CDS.425

12. cystathionine b-lyase, EC 4.4.1.8
   L-cystathionine + H2O → L-homocysteine + Ammonium + Pyruvate  (cytosol)
   Genes: ERR2230062.contigs.RAST.CDS.1855

13. homoserine O-succinyltransferase, EC 2.3.1.46
   L-homoserine + Succinyl-CoA → CoA + O-Succinyl-L-homoserine  (cytosol)
   Genes: ERR2230062.contigs.RAST.CDS.654

14. Serine acetyltransferase (EC 2.3.1.30)
   Acetyl-CoA + L-serine → O-Acetyl-L-serine + CoA  (cytosol)
   Genes: ERR2230062.contigs.RAST.CDS.1424

15. L-Serine Ammonia-Lyase Ec:4.3.1.17
   L-serine → Ammonium + Pyruvate  (cytosol)
   Genes: ERR2230062.contigs.RAST.CDS.1646 and ERR2230062.contigs.RAST.CDS.1646